A KEGG organism pathway
Organism: Lacibacter sediminis (Prokaryotes > Bacteria > Bacteroidota > Lacibacter)
Projected from a reference pathway through KEGG orthologs, so not all of it need apply to this organism.

Genes
* H4075_08745: exo-alpha-sialidase [K01186; EC 3.2.1.18]
* H4075_05580: DUF4982 domain-containing protein [K01190; EC 3.2.1.23]
* H4075_05600: glycoside hydrolase family 2 protein [K01190; EC 3.2.1.23]
* H4075_05795: DUF4981 domain-containing protein [K01190; EC 3.2.1.23]
* H4075_07310: hypothetical protein [K01190; EC 3.2.1.23]
* H4075_07350: DUF4982 domain-containing protein [K01190; EC 3.2.1.23]
* H4075_08800: DUF4981 domain-containing protein [K01190; EC 3.2.1.23]
* H4075_11060: DUF4982 domain-containing protein [K01190; EC 3.2.1.23]
* H4075_11130: glycoside hydrolase family 2 protein [K01190; EC 3.2.1.23]
* H4075_15315: glycosyl hydrolase 53 family protein [K01190; EC 3.2.1.23]
* H4075_19395: glycoside hydrolase family 2 protein [K01190; EC 3.2.1.23]
* H4075_08760: family 20 glycosylhydrolase [K12373; EC 3.2.1.52]
* H4075_09070: beta-N-acetylhexosaminidase [K12373; EC 3.2.1.52]
* H4075_13635: beta-N-acetylhexosaminidase [K12373; EC 3.2.1.52]
* H4075_08695: glycoside hydrolase family 2 protein [K01192; EC 3.2.1.25]
* H4075_07360: alpha-L-fucosidase [K01206; EC 3.2.1.51]
* H4075_08690: alpha-L-fucosidase [K01206; EC 3.2.1.51]
* H4075_08700: alpha-L-fucosidase [K01206; EC 3.2.1.51]
* H4075_11180: alpha-L-fucosidase [K01206; EC 3.2.1.51]
* H4075_11700: alpha-L-fucosidase [K01206; EC 3.2.1.51]
* H4075_17020: alpha-L-fucosidase [K01206; EC 3.2.1.51]
* H4075_05575: glycoside hydrolase N-terminal domain-containing protein [K15923; EC 3.2.1.51]
* H4075_08755: glycoside hydrolase N-terminal domain-containing protein [K15923; EC 3.2.1.51]
* H4075_10045: glycoside hydrolase family 95 protein [K15923; EC 3.2.1.51]
* H4075_10645: N(4)-(beta-N-acetylglucosaminyl)-L-asparaginase [K01444; EC 3.5.1.26]
* H4075_08370: glucosylceramidase [K01201; EC 3.2.1.45]
* H4075_08375: glycoside hydrolase family 30 protein [K01201; EC 3.2.1.45]

The pathway described above: Other glycan degradation - Lacibacter sediminis
KEGG pathway lacs00511
Class: Metabolism > Glycan biosynthesis and metabolism
